Citrate cycle (TCA cycle) - Zootermopsis nevadensis (dampwood termite)
KEGG pathway zne00020
Organism: Zootermopsis nevadensis (dampwood termite) (Eukaryotes > Animals > Insects > other Insecta)
Genes are placed on KEGG's reference pathway by orthology. The organism may not use every step.
Class: Metabolism > Carbohydrate metabolism

The citrate cycle (TCA cycle, Krebs cycle) is an important aerobic pathway for the final steps of the oxidation of carbohydrates and fatty acids. The cycle starts with acetyl-CoA, the activated form of acetate, derived from glycolysis and pyruvate oxidation for carbohydrates and from beta oxidation of fatty acids. The two-carbon acetyl group in acetyl-CoA is transferred to the four-carbon compound of oxaloacetate to form the six-carbon compound of citrate. In a series of reactions two carbons in citrate are oxidized to CO2 and the reaction pathway supplies NADH for use in the oxidative phosphorylation and other metabolic processes. The pathway also supplies important precursor metabolites including 2-oxoglutarate. At the end of the cycle the remaining four-carbon part is transformed back to oxaloacetate. According to the genome sequence data, many organisms seem to lack genes for the full cycle, but contain genes for specific segments.

[Citrate cycle (TCA cycle, Krebs cycle) (module M00009, complete in this genome)]
1) Acetyl-CoA + Oxaloacetate <=> Citrate. Citrate + CoA <=> Acetyl-CoA + H2O + Oxaloacetate (R00351, EC 2.3.3.1). Catalysed by citrate synthase: 110826638, 110840288, 110830891, 110836367.
2) Citrate <=> Isocitrate. Citrate <=> cis-Aconitate + H2O (R01325, EC 4.2.1.3). Catalysed by aconitate hydratase: 110830514, 110834411. Then: Isocitrate <=> cis-Aconitate + H2O (R01900, EC 4.2.1.3). Catalysed by aconitate hydratase: 110830514, 110834411. Alternatively: Citrate <=> Isocitrate (R01324, EC 4.2.1.3). Catalysed by aconitate hydratase: 110830514, 110834411.
3) Isocitrate => 2-Oxoglutarate. Isocitrate + NADP+ <=> Oxalosuccinate + NADPH + H+ (R01899, EC 1.1.1.42). Catalysed by isocitrate dehydrogenase: Idh (110839897), 110834848. Then: Oxalosuccinate <=> 2-Oxoglutarate + CO2 (R00268, EC 1.1.1.42). Catalysed by isocitrate dehydrogenase: Idh, 110834848. Alternatively: Isocitrate + NADP+ <=> 2-Oxoglutarate + CO2 + NADPH + H+ (R00267, EC 1.1.1.42). Catalysed by isocitrate dehydrogenase: Idh, 110834848. Alternatively: Isocitrate + NAD+ <=> 2-Oxoglutarate + CO2 + NADH + H+ (R00709, EC 1.1.1.41). Catalysed by isocitrate dehydrogenase (NAD+): 110836386, Idh3b (110831320), Idh3a (110838023), Idh3g (110840781).
4) 2-Oxoglutarate + Enzyme N6-(lipoyl)lysine => [Dihydrolipoyllysine-residue succinyltransferase] S-succinyldihydrolipoyllysine. 2-Oxoglutarate + Thiamin diphosphate <=> 3-Carboxy-1-hydroxypropyl-ThPP + CO2 (R00621, EC 1.2.4.2). Catalysed by 2-oxoglutarate dehydrogenase E1 component: Ogdh (110837315). Then: 3-Carboxy-1-hydroxypropyl-ThPP + Enzyme N6-(lipoyl)lysine <=> [Dihydrolipoyllysine-residue succinyltransferase] S-succinyldihydrolipoyllysine + Thiamin diphosphate (R03316, EC 1.2.4.2). Catalysed by 2-oxoglutarate dehydrogenase E1 component: Ogdh. Alternatively: 2-Oxoglutarate + Enzyme N6-(lipoyl)lysine <=> [Dihydrolipoyllysine-residue succinyltransferase] S-succinyldihydrolipoyllysine + CO2 (R01700, EC 1.2.4.2). Catalysed by 2-oxoglutarate dehydrogenase E1 component: Ogdh.
5) [Dihydrolipoyllysine-residue succinyltransferase] S-succinyldihydrolipoyllysine <=> Succinyl-CoA + Enzyme N6-(dihydrolipoyl)lysine. Succinyl-CoA + Enzyme N6-(dihydrolipoyl)lysine <=> CoA + [Dihydrolipoyllysine-residue succinyltransferase] S-succinyldihydrolipoyllysine (R02570, EC 2.3.1.61). Catalysed by 2-oxoglutarate dehydrogenase E2 component (dihydrolipoamide succinyltransferase): 110836680.
6) Enzyme N6-(dihydrolipoyl)lysine <=> Enzyme N6-(lipoyl)lysine. Enzyme N6-(dihydrolipoyl)lysine + NAD+ <=> Enzyme N6-(lipoyl)lysine + NADH + H+ (R07618, EC 1.8.1.4). Catalysed by dihydrolipoyl dehydrogenase: 110832439.
7) Succinyl-CoA <=> Succinate. GTP + Succinate + CoA <=> GDP + Orthophosphate + Succinyl-CoA (R00432, EC 6.2.1.4). Catalysed by succinyl-CoA synthetase alpha subunit: Scsalpha1 (110839351); succinyl-CoA synthetase beta subunit: ScsbetaA (110831963), ScsbetaG (110831154). Alternatively: ITP + Succinate + CoA <=> IDP + Orthophosphate + Succinyl-CoA (R00727, EC 6.2.1.4). Catalysed by succinyl-CoA synthetase alpha subunit: Scsalpha1; succinyl-CoA synthetase beta subunit: ScsbetaA, ScsbetaG.
8) Succinate <=> Fumarate. Quinone + Succinate <=> Hydroquinone + Fumarate (R02164, EC 1.3.5.1). Catalysed by succinate dehydrogenase (ubiquinone) flavoprotein subunit: SdhA (110840631); succinate dehydrogenase (ubiquinone) iron-sulfur subunit: 110826970; succinate dehydrogenase (ubiquinone) cytochrome b560 subunit: 110831845; succinate dehydrogenase (ubiquinone) membrane anchor subunit: SdhD (110830762).
9) Fumarate <=> (S)-Malate. (S)-Malate <=> Fumarate + H2O (R01082, EC 4.2.1.2). Catalysed by fumarate hydratase, class II: 110828080.
10) (S)-Malate <=> Oxaloacetate. (S)-Malate + NAD+ <=> Oxaloacetate + NADH + H+ (R00342, EC 1.1.1.37). Catalysed by malate dehydrogenase: Mdh1 (110834552); malate dehydrogenase: Mdh2 (110840229).

[Pyruvate oxidation, pyruvate => acetyl-CoA (module M00307, complete in this genome)]
1) Pyruvate + Thiamin diphosphate => 2-(alpha-Hydroxyethyl)thiamine diphosphate. Pyruvate + Thiamin diphosphate <=> 2-(alpha-Hydroxyethyl)thiamine diphosphate + CO2 (R00014, EC 1.2.4.1). Catalysed by pyruvate dehydrogenase E1 component subunit alpha: 110832677, 110834014; pyruvate dehydrogenase E1 component subunit beta: Pdhb (110828908).
2) 2-(alpha-Hydroxyethyl)thiamine diphosphate + Enzyme N6-(lipoyl)lysine <=> [Dihydrolipoyllysine-residue acetyltransferase] S-acetyldihydrolipoyllysine + Thiamin diphosphate (R03270, EC 1.2.4.1). Catalysed by pyruvate dehydrogenase E1 component subunit alpha: 110832677, 110834014; pyruvate dehydrogenase E1 component subunit beta: Pdhb.
3) [Dihydrolipoyllysine-residue acetyltransferase] S-acetyldihydrolipoyllysine <=> Acetyl-CoA + Enzyme N6-(dihydrolipoyl)lysine. Acetyl-CoA + Enzyme N6-(dihydrolipoyl)lysine <=> CoA + [Dihydrolipoyllysine-residue acetyltransferase] S-acetyldihydrolipoyllysine (R02569, EC 2.3.1.12). Catalysed by pyruvate dehydrogenase E2 component (dihydrolipoyllysine-residue acetyltransferase): muc (110830426), 110840336.
- Alternative to steps 1-3: Pyruvate => Acetyl-CoA. Pyruvate + CoA + NAD+ <=> Acetyl-CoA + CO2 + NADH + H+ (R00209, EC 1.2.1.104). Catalysed by pyruvate dehydrogenase E1 component subunit alpha: 110832677, 110834014; pyruvate dehydrogenase E1 component subunit beta: Pdhb; dihydrolipoyl dehydrogenase: 110832439; pyruvate dehydrogenase E2 component (dihydrolipoyllysine-residue acetyltransferase): muc, 110840336.
4) Enzyme N6-(dihydrolipoyl)lysine <=> Enzyme N6-(lipoyl)lysine. Reaction R07618 (110832439), as in step 6 of module M00009.

[Further reactions]
- Acetyl-CoA + Oxaloacetate <=> Citrate. ATP + Citrate + CoA <=> ADP + Orthophosphate + Acetyl-CoA + Oxaloacetate (R00352, EC 2.3.3.8). Catalysed by ATP citrate (pro-S)-lyase: ATPCL (110839946).
- Oxaloacetate => Phosphoenolpyruvate. GTP + Oxaloacetate <=> GDP + Phosphoenolpyruvate + CO2 (R00431, EC 4.1.1.32). Catalysed by phosphoenolpyruvate carboxykinase (GTP): Pepck1 (110829146).
- Oxaloacetate => Phosphoenolpyruvate. ITP + Oxaloacetate <=> IDP + Phosphoenolpyruvate + CO2 (R00726, EC 4.1.1.32). Catalysed by phosphoenolpyruvate carboxykinase (GTP): Pepck1.
- Pyruvate => Oxaloacetate. ATP + Pyruvate + HCO3- <=> ADP + Orthophosphate + Oxaloacetate (R00344, EC 6.4.1.1). Catalysed by pyruvate carboxylase: PCB (110826695).

[Compounds on the reference map, across all species]
Pyruvate; Acetyl-CoA; 2-Oxoglutarate; Oxaloacetate; Succinate; Thiamin diphosphate; Phosphoenolpyruvate; Succinyl-CoA; Fumarate; (S)-Malate; Citrate; Isocitrate; cis-Aconitate; 2-(alpha-Hydroxyethyl)thiamine diphosphate; Oxalosuccinate; 3-Carboxy-1-hydroxypropyl-ThPP; Enzyme N6-(lipoyl)lysine; Enzyme N6-(dihydrolipoyl)lysine; [Dihydrolipoyllysine-residue succinyltransferase] S-succinyldihydrolipoyllysine; [Dihydrolipoyllysine-residue acetyltransferase] S-acetyldihydrolipoyllysine

[Modules complete in this genome]
- Citrate cycle, first carbon oxidation, oxaloacetate => 2-oxoglutarate (M00010)
- Citrate cycle, second carbon oxidation, 2-oxoglutarate => oxaloacetate (M00011)
- Gluconeogenesis, oxaloacetate => fructose-6P (M00003)
- Citrate cycle (TCA cycle, Krebs cycle) (M00009)
- Pyruvate oxidation, pyruvate => acetyl-CoA (M00307)

[Related pathways]
- Glycolysis / Gluconeogenesis; Ascorbate and aldarate metabolism; Fatty acid biosynthesis; Fatty acid elongation; Fatty acid degradation; Oxidative phosphorylation; Arginine biosynthesis; Alanine, aspartate and glutamate metabolism; Valine, leucine and isoleucine degradation; Tyrosine metabolism; D-Amino acid metabolism; Glyoxylate and dicarboxylate metabolism
